L-isoleucine biosynthesis in Gordonia effusa NBRC 100432

Class: Amino-acid biosynthesis. Proteins placed by automatic annotation (unreviewed entries).

Sub-pathway: L-isoleucine from 2-oxobutanoate
Step 1 of 4: acetolactate synthase (EC 2.2.1.6). Genes: ilvB (GOEFS_053_00050, H0QZX4), ilvN (GOEFS_053_00060, H0QZX5), ilvB (GOEFS_060_00140, H0R0M0)
  2 pyruvate + H(+) = (2S)-2-acetolactate + CO2 [RHEA:25249]
Step 2 of 4: ketol-acid reductoisomerase (NADP(+)) (EC 1.1.1.86); ketol-acid reductoisomerase [NAD(P)(+)] (EC 1.1.1.383). Genes: ilvC (GOEFS_053_00070, H0QZX6)
  (2R)-2,3-dihydroxy-3-methylbutanoate + NADP(+) = (2S)-2-acetolactate + NADPH + H(+) [RHEA:22068]
  (2R,3R)-2,3-dihydroxy-3-methylpentanoate + NADP(+) = (S)-2-ethyl-2-hydroxy-3-oxobutanoate + NADPH + H(+) [RHEA:13493]
Step 3 of 4: dihydroxy-acid dehydratase (EC 4.2.1.9). Genes: ilvD (GOEFS_053_00020, H0QZX2)
  (2R,3R)-2,3-dihydroxy-3-methylpentanoate = (S)-3-methyl-2-oxopentanoate + H2O [RHEA:27694]
  (2R)-2,3-dihydroxy-3-methylbutanoate = 3-methyl-2-oxobutanoate + H2O [RHEA:24809]
Step 4 of 4: branched-chain-amino-acid transaminase (EC 2.6.1.42). Genes: ilvE (GOEFS_009_00290, H0QV10)
  L-valine + 2-oxoglutarate = 3-methyl-2-oxobutanoate + L-glutamate [RHEA:24813]
  L-isoleucine + 2-oxoglutarate = (S)-3-methyl-2-oxopentanoate + L-glutamate [RHEA:24801]
  L-leucine + 2-oxoglutarate = 4-methyl-2-oxopentanoate + L-glutamate [RHEA:18321]
